Protein biosynthesis > aminoacyl-tRNA synthetase activities > histidine-tRNA ligase
Malus domestica, MapMan bin assignment (PLAZA 5.0)

Identifier: 17.2.10
Parent bin: Protein biosynthesis > aminoacyl-tRNA synthetase activities

Genes assigned to this bin (4):
MD05G1003500 MD04G1093200 MD10G1004600 MD12G1112900
